A KEGG organism pathway
Organism: Roseiflexus castenholzii (Prokaryotes > Bacteria > Chloroflexota > Roseiflexus)
Genes are placed on KEGG's reference pathway by orthology. The organism may not use every step.

[Interactions and regulation (reference wiring, genes placed by orthology)]
Orthophosphate is linked to Rcas_0996 [phoR] (relation type not given).
Rcas_0996 [phoR] activates Rcas_0353 [phoB1]/Rcas_1504 [phoB1] by phosphorylation.
Rcas_0353 [phoB1]/Rcas_1504 [phoB1] induces expression of Rcas_3268 [ALP].
Rcas_3661 [regX3] induces expression of Rcas_3268 [ALP] and Rcas_0589 [pstS]/Rcas_4300 [pstS].
Bacitracin/Ramoplanin A2/Vancomycin is linked to Rcas_3762 [liaS] (relation type not given).
Zinc cation/Lead is linked to Rcas_3129 [zraS] (relation type not given).
Hydrogen is linked to the complex of Rcas_3806 [hupU] + Rcas_3805 [hupV] (relation type not given).
The complex of Rcas_3200 [cheA]/Rcas_4206 [cheA] + Rcas_3197 [cheW]/Rcas_3202 [cheW]/Rcas_4203 [cheW] activates Rcas_3196 [cheB]/Rcas_4208 [cheB] by phosphorylation.
Rcas_4302 [divK] indirectly inhibits Rcas_3671 [cckA].

[Genes]
Rcas_0996: PAS/PAC sensor signal transduction histidine kinase [K07636; EC 2.7.13.3]
Rcas_0353: two component transcriptional regulator, winged helix family [K07658]
Rcas_1504: two component transcriptional regulator, winged helix family [K07658]
Rcas_3268: Alkaline phosphatase [K01077; EC 3.1.3.1]
Rcas_3661: two component transcriptional regulator, winged helix family [K07776]
Rcas_0589: phosphate binding protein [K02040]
Rcas_4300: phosphate binding protein [K02040]
Rcas_4344: two component transcriptional regulator, winged helix family [K07667]
Rcas_4445: two component transcriptional regulator, winged helix family [K07667]
Rcas_1459: cytochrome oxidase assembly [K02259; EC 1.17.99.9]
Rcas_4207: response regulator receiver protein [K07668]
Rcas_2487: two component transcriptional regulator, winged helix family [K07669]
Rcas_0001: chromosomal replication initiator protein DnaA [K02313]
Rcas_3669: response regulator receiver protein [K02490]
Rcas_2490: Malate dehydrogenase (oxaloacetate-decarboxylating) [K00027; EC 1.1.1.38]
Rcas_3529: Malate dehydrogenase (oxaloacetate-decarboxylating) (NADP(+)) [K00027; EC 1.1.1.38]
Rcas_0211: two component transcriptional regulator, LuxR family [K07684]
Rcas_1122: histidine kinase [K07777; EC 2.7.13.3]
Rcas_1580: histidine kinase [K07777; EC 2.7.13.3]
Rcas_3762: histidine kinase [K11617; EC 2.7.13.3]
Rcas_1121: Flp/Fap pilin component [K02651]
Rcas_4288: conserved hypothetical protein [K02651]
Rcas_4153: SAF domain protein [K02279]
Rcas_0422: response regulator receiver protein [K02282]
Rcas_1683: response regulator receiver protein [K02282]
Rcas_4154: response regulator receiver protein [K02282]
Rcas_1404: type II secretion system protein E [K02283; EC 7.4.2.8]
Rcas_1682: type II secretion system protein E [K02283; EC 7.4.2.8]
Rcas_1709: type II secretion system protein E [K02283; EC 7.4.2.8]
Rcas_3241: type II secretion system protein E [K02283; EC 7.4.2.8]
Rcas_4155: type II secretion system protein E [K02283; EC 7.4.2.8]
Rcas_1681: type II secretion system protein [K12510]
Rcas_1711: type II secretion system protein [K12510]
Rcas_4156: type II secretion system protein [K12510]
Rcas_1680: type II secretion system protein [K12511]
Rcas_4157: type II secretion system protein [K12511]
Rcas_1901: glutamine synthetase, type I [K01915; EC 6.3.1.2]
Rcas_2494: glutamine synthetase catalytic region [K01915; EC 6.3.1.2]
Rcas_3479: glutamine synthetase, type I [K01915; EC 6.3.1.2]
Rcas_3129: histidine kinase [K07709; EC 2.7.13.3]
Rcas_0702: acetyl-CoA acetyltransferase [K00626; EC 2.3.1.9]
Rcas_0983: acetyl-CoA acetyltransferase-like protein [K00626; EC 2.3.1.9]
Rcas_3206: acetyl-CoA acetyltransferase [K00626; EC 2.3.1.9]
Rcas_3420: multi-sensor signal transduction histidine kinase [K11383; EC 2.7.13.3]
Rcas_3806: NADH ubiquinone oxidoreductase 20 kDa subunit [K23548; EC 1.12.99.6]
Rcas_3805: nickel-dependent hydrogenase large subunit [K23549; EC 1.12.99.6]
Rcas_3148: hydrogenase (NiFe) small subunit HydA [K06282; EC 1.12.99.6]
Rcas_3147: nickel-dependent hydrogenase large subunit [K06281; EC 1.12.99.6]
Rcas_3146: Ni/Fe-hydrogenase, b-type cytochrome subunit [K03620]
Rcas_3195: MCP methyltransferase, CheR-type with Tpr repeats [K00575; EC 2.1.1.80]
Rcas_4209: MCP methyltransferase, CheR-type with Tpr repeats [K00575; EC 2.1.1.80]
Rcas_3197: CheW protein [K03408]
Rcas_3202: CheW protein [K03408]
Rcas_4203: CheW protein [K03408]
Rcas_3200: CheA signal transduction histidine kinase [K03407; EC 2.7.13.3]
Rcas_4206: CheA signal transduction histidine kinase [K03407; EC 2.7.13.3]
Rcas_3196: response regulator receiver modulated CheB methylesterase [K03412; EC 3.1.1.61, 3.5.1.44]
Rcas_4208: response regulator receiver modulated CheB methylesterase [K03412; EC 3.1.1.61, 3.5.1.44]
Rcas_4302: response regulator receiver protein [K11443]
Rcas_3671: multi-sensor hybrid histidine kinase [K13587; EC 2.7.13.3]
Rcas_0066: TRAP dicarboxylate transporter-DctP subunit [K11688]
Rcas_0364: Tripartite ATP-independent periplasmic transporter DctQ component [K11689]
Rcas_0365: TRAP dicarboxylate transporter, DctM subunit [K11690]
Rcas_0252: transcriptional regulator, Crp/Fnr family [K10914]
Rcas_0291: transcriptional regulator, Crp/Fnr family [K10914]
Rcas_3427: transcriptional regulator, Crp/Fnr family [K10914]
Rcas_3679: transcriptional regulator, Crp/Fnr family [K10914]
Rcas_3910: cyclic nucleotide-binding protein [K10914]
Rcas_3754: photosynthetic reaction center, M subunit [K08928, K08929]
Rcas_3756: antenna complex alpha/beta subunit [K08927]
Rcas_2363: cytochrome c class I [K08738]
Rcas_2631: cytochrome c class I [K08738]
Rcas_3741: protein tyrosine phosphatase [K25307; EC 3.1.3.48]
Rcas_3971: UDP-N-acetylglucosamine 2-epimerase [K01791; EC 5.1.3.14]
Rcas_0182: glycoside hydrolase family 5 [K01179; EC 3.2.1.4]

This pathway is Two-component system - Roseiflexus castenholzii.
KEGG pathway rca02020
Class: Environmental Information Processing > Signal transduction
